# DMWD
Organism: Homo sapiens
Evidence: text mining, prediction, high-throughput screens or automatic expansion of pathway diagrams; not curated as such by hand
Identifier: Q09019
Protein name: Dystrophia myotonica WD repeat-containing protein

Text-mined or predicted regulation:
Transcription factors without a cited paper, each regulates transcription of DMWD: EGR1 [JASPAR, PAZAR, DoRothEA confidence C]; ESR1 [ENCODE-proximal]; ETS1, RUNX1, SPI1, STAT1, TFAP2C [PAZAR, DoRothEA confidence D]; RFX2 [ReMap, DoRothEA confidence D]